# Pyruvate metabolism - Ursus maritimus (polar bear)
KEGG pathway umr00620
Organism: Ursus maritimus (polar bear) (Eukaryotes > Animals > Mammals > Carnivora)
Genes are placed on KEGG's reference pathway by orthology. The organism may not use every step.
Class: Metabolism > Carbohydrate metabolism

Pyruvate oxidation, pyruvate => acetyl-CoA (module M00307, complete in this genome)
(1) Pyruvate + Thiamin diphosphate => 2-(alpha-Hydroxyethyl)thiamine diphosphate. Pyruvate + Thiamin diphosphate <=> 2-(alpha-Hydroxyethyl)thiamine diphosphate + CO2 (R00014, EC 1.2.4.1). Catalysed by pyruvate dehydrogenase E1 component subunit alpha: PDHA2 (103677911), PDHA1 (103668166); pyruvate dehydrogenase E1 component subunit beta: PDHB (103674206).
(2) 2-(alpha-Hydroxyethyl)thiamine diphosphate + Enzyme N6-(lipoyl)lysine <=> [Dihydrolipoyllysine-residue acetyltransferase] S-acetyldihydrolipoyllysine + Thiamin diphosphate (R03270, EC 1.2.4.1). Catalysed by pyruvate dehydrogenase E1 component subunit alpha: PDHA2, PDHA1; pyruvate dehydrogenase E1 component subunit beta: PDHB.
(3) [Dihydrolipoyllysine-residue acetyltransferase] S-acetyldihydrolipoyllysine <=> Acetyl-CoA + Enzyme N6-(dihydrolipoyl)lysine. Acetyl-CoA + Enzyme N6-(dihydrolipoyl)lysine <=> CoA + [Dihydrolipoyllysine-residue acetyltransferase] S-acetyldihydrolipoyllysine (R02569, EC 2.3.1.12). Catalysed by pyruvate dehydrogenase E2 component (dihydrolipoyllysine-residue acetyltransferase): DLAT (103662389).
- Alternative to steps 1-3: Pyruvate => Acetyl-CoA. Pyruvate + CoA + NAD+ <=> Acetyl-CoA + CO2 + NADH + H+ (R00209, EC 1.2.1.104). Catalysed by pyruvate dehydrogenase E1 component subunit alpha: PDHA2, PDHA1; pyruvate dehydrogenase E1 component subunit beta: PDHB; dihydrolipoyl dehydrogenase: DLD (103674705); pyruvate dehydrogenase E2 component (dihydrolipoyllysine-residue acetyltransferase): DLAT.
(4) Enzyme N6-(dihydrolipoyl)lysine <=> Enzyme N6-(lipoyl)lysine. Enzyme N6-(dihydrolipoyl)lysine + NAD+ <=> Enzyme N6-(lipoyl)lysine + NADH + H+ (R07618, EC 1.8.1.4). Catalysed by dihydrolipoyl dehydrogenase: DLD.

Further reactions
- (S)-Malate <=> Pyruvate + CO2. (S)-Malate + NADP+ <=> Pyruvate + CO2 + NADPH + H+ (R00216, EC 1.1.1.40). Catalysed by malate dehydrogenase (oxaloacetate-decarboxylating)(NADP+): ME1 (103657510), ME3 (103675356).
- Oxaloacetate <=> (S)-Malate. (S)-Malate + NAD+ <=> Oxaloacetate + NADH + H+ (R00342, EC 1.1.1.37). Catalysed by malate dehydrogenase: MDH1 (103671312); malate dehydrogenase: MDH2 (103670144).
- Phosphoenolpyruvate => Pyruvate. ATP + Pyruvate <=> ADP + Phosphoenolpyruvate (R00200, EC 2.7.1.40). Catalysed by pyruvate kinase: PKM (103679016); pyruvate kinase isozymes R/L: PKLR (103668697).
- Acetyl phosphate => Acetate. Acetyl phosphate + H2O <=> Acetate + Orthophosphate (R00317, EC 3.6.1.7). Catalysed by acylphosphatase: ACYP1 (103671042), ACYP2 (103671259).
- Acetyl-CoA => Acetate. Acetyl-CoA + H2O <=> CoA + Acetate (R00227, EC 3.1.2.1). Catalysed by acetyl-CoA hydrolase: ACOT12 (103681503).
- Acetate <=> Acetyl adenylate. ATP + Acetate <=> Diphosphate + Acetyl adenylate (R00316, EC 6.2.1.1). Catalysed by acetyl-CoA synthetase: ACSS1 (103676218), ACSS2 (103669813).
- Acetyl adenylate <=> Acetyl-CoA. Acetyl adenylate + CoA <=> AMP + Acetyl-CoA (R00236, EC 6.2.1.1). Catalysed by acetyl-CoA synthetase: ACSS1, ACSS2.
- Acetyl-CoA => Acetoacetyl-CoA. 2 Acetyl-CoA <=> CoA + Acetoacetyl-CoA (R00238, EC 2.3.1.9). Catalysed by acetyl-CoA C-acetyltransferase: ACAT1 (103662540), ACAT2 (103660831).
- (S)-Malate <=> Pyruvate. (S)-Malate + NAD+ <=> Pyruvate + CO2 + NADH + H+ (R00214, EC 1.1.1.38). Catalysed by malate dehydrogenase (oxaloacetate-decarboxylating): ME2 (103664297).
- Pyruvate => Oxaloacetate. ATP + Pyruvate + HCO3- <=> ADP + Orthophosphate + Oxaloacetate (R00344, EC 6.4.1.1). Catalysed by pyruvate carboxylase: PC (103679504).
- Acetyl-CoA => Malonyl-CoA. ATP + Acetyl-CoA + HCO3- <=> ADP + Orthophosphate + Malonyl-CoA (R00742, EC 6.4.1.2). Catalysed by acetyl-CoA carboxylase / biotin carboxylase 2: ACACB (103678344); acetyl-CoA carboxylase / biotin carboxylase 1: ACACA (103667312).
- (R)-Lactate => Pyruvate. (R)-Lactate + 2 Ferricytochrome c <=> Pyruvate + 2 Ferrocytochrome c + 2 H+ (R00197, EC 1.1.2.4). Catalysed by D-lactate dehydrogenase (cytochrome): LDHD (103662063).
- Phosphoenolpyruvate => Pyruvate. Nucleoside triphosphate + Pyruvate <=> NDP + Phosphoenolpyruvate (R02320, EC 2.7.1.40). Catalysed by pyruvate kinase: PKM; pyruvate kinase isozymes R/L: PKLR.
- Oxaloacetate <=> Phosphoenolpyruvate. GTP + Oxaloacetate <=> GDP + Phosphoenolpyruvate + CO2 (R00431, EC 4.1.1.32). Catalysed by phosphoenolpyruvate carboxykinase (GTP): PCK2 (103679274), PCK1 (103670947).
- Oxaloacetate <=> Phosphoenolpyruvate. ITP + Oxaloacetate <=> IDP + Phosphoenolpyruvate + CO2 (R00726, EC 4.1.1.32). Catalysed by phosphoenolpyruvate carboxykinase (GTP): PCK2, PCK1.
- (S)-Malate <=> Fumarate. (S)-Malate <=> Fumarate + H2O (R01082, EC 4.2.1.2). Catalysed by fumarate hydratase, class II: FH (103666582).
- (S)-Lactate <=> Pyruvate. (S)-Lactate + NAD+ <=> Pyruvate + NADH + H+ (R00703, EC 1.1.1.27). Catalysed by L-lactate dehydrogenase: 103659406, LDHC (103659409), LDHA (103659410), 103660860, 103676165, LDHB (103665229), 103667684, 103661401.
- Ethanol <=> Acetaldehyde. Ethanol + NADP+ <=> Acetaldehyde + NADPH + H+ (R00746, EC 1.1.1.2). Catalysed by alcohol dehydrogenase (NADP+): AKR1A1 (103670772).
- Acetaldehyde <=> Acetate. Acetaldehyde + NAD+ + H2O <=> Acetate + NADH + H+ (R00710, EC 1.2.1.3). Catalysed by aldehyde dehydrogenase (NAD+): ALDH2 (103661184), ALDH3A2 (103658508), ALDH1B1 (103678491), ALDH16A1 (103657124); aldehyde dehydrogenase family 9 member A1: ALDH9A1 (103658223); aldehyde dehydrogenase family 7 member A1: ALDH7A1 (103670577).
- Ethanol <=> Acetaldehyde. Ethanol + NAD+ <=> Acetaldehyde + NADH + H+ (R00754, EC 1.1.1.1). Catalysed by S-(hydroxymethyl)glutathione dehydrogenase / alcohol dehydrogenase: ADH5 (103677920); alcohol dehydrogenase 1/7: 103677925; alcohol dehydrogenase 6: 103677923; alcohol dehydrogenase 4: ADH4 (103677922).
- (R)-S-Lactoylglutathione => (R)-Lactate. (R)-S-Lactoylglutathione + H2O <=> Glutathione + (R)-Lactate (R01736, EC 3.1.2.6). Catalysed by hydroxyacylglutathione hydrolase: HAGH (103668479).
- (R)-Lactaldehyde <=> Methylglyoxal. (R)-Lactaldehyde + NAD+ <=> Methylglyoxal + NADH + H+ (R02527, EC 1.1.1.79). Catalysed by glyoxylate/hydroxypyruvate reductase: GRHPR (103678479).
- (R)-S-Lactoylglutathione <=> Methylglyoxal. (R)-S-Lactoylglutathione <=> Glutathione + Methylglyoxal (R02530, EC 4.4.1.5). Catalysed by lactoylglutathione lyase: GLO1 (103665426).

Compounds on the reference map, across all species
Pyruvate; Acetyl-CoA; Acetate; Oxaloacetate; Succinate; Formate; Thiamin diphosphate; Phosphoenolpyruvate; Malonyl-CoA; Acetaldehyde; Fumarate; (S)-Malate; (S)-Lactate; Acetyl phosphate; (R)-Lactate; Acetoacetyl-CoA; (S)-Lactaldehyde; Ethanol; Methylglyoxal; (R)-Lactaldehyde; (R)-2-Hydroxybutane-1,2,4-tricarboxylate; (R)-2-Ethylmalate; alpha-Isopropylmalate; Acetylenedicarboxylate; (R)-S-Lactoylglutathione; 2-Hydroxyethylenedicarboxylate; 2-(alpha-Hydroxyethyl)thiamine diphosphate; Acetyl adenylate; 2-Propylmalate; Enzyme N6-(lipoyl)lysine; Enzyme N6-(dihydrolipoyl)lysine; [Dihydrolipoyllysine-residue acetyltransferase] S-acetyldihydrolipoyllysine

Modules complete in this genome
- Pyruvate oxidation, pyruvate => acetyl-CoA (M00307)

Related pathways
- Glycolysis / Gluconeogenesis; Citrate cycle (TCA cycle); Fatty acid biosynthesis; Alanine, aspartate and glutamate metabolism; Glycine, serine and threonine metabolism; Valine, leucine and isoleucine biosynthesis; Glyoxylate and dicarboxylate metabolism; Propanoate metabolism; Butanoate metabolism; Nicotinate and nicotinamide metabolism
